LPS core biosynthesis in Rhodoferax lacus

Class: Bacterial outer membrane biogenesis. Proteins placed by automatic annotation (unreviewed entries).

Member: lipid IVA 3-deoxy-D-manno-octulosonic acid transferase (EC 2.4.99.12). Genes: DIC66_05460 (A0A3E1RG18)
  lipid IVA (E. coli) + CMP-3-deoxy-beta-D-manno-octulosonate = alpha-Kdo-(2->6)-lipid IVA (E. coli) + CMP + H(+) [RHEA:28066]
